Pathway: Glycine, serine and threonine metabolism - Staphylococcus muscae
KEGG pathway smus00260
Organism: Staphylococcus muscae (Prokaryotes > Bacteria > Bacilli > Staphylococcus)
The steps and any description are KEGG's general ones. This genome's genes are matched to them by orthology.
Only part of this genome's gene assignments is listed here.
Class: Metabolism > Amino acid metabolism

Serine is derived from 3-phospho-D-glycerate, an intermediate of glycolysis, and glycine is derived from serine. Threonine is an essential amino acid, which animals cannot synthesize. In bacteria and plants, threonine is derived from aspartate.

Threonine biosynthesis, aspartate => homoserine => threonine (module M00018, complete in this genome):
1. L-Aspartate => 4-Phospho-L-aspartate. ATP + L-Aspartate <=> ADP + 4-Phospho-L-aspartate (R00480, EC 2.7.2.4). Catalysed by aspartate kinase: C7J88_03165.
2. 4-Phospho-L-aspartate => L-Aspartate 4-semialdehyde. L-Aspartate 4-semialdehyde + Orthophosphate + NADP+ <=> 4-Phospho-L-aspartate + NADPH + H+ (R02291, EC 1.2.1.11). Catalysed by aspartate-semialdehyde dehydrogenase: C7J88_02940.
3. L-Aspartate 4-semialdehyde <=> L-Homoserine. L-Homoserine + NAD+ <=> L-Aspartate 4-semialdehyde + NADH + H+ (R01773, EC 1.1.1.3). Catalysed by homoserine dehydrogenase: C7J88_03160. Alternatively: L-Homoserine + NADP+ <=> L-Aspartate 4-semialdehyde + NADPH + H+ (R01775, EC 1.1.1.3). Catalysed by homoserine dehydrogenase: C7J88_03160.
4. L-Homoserine => O-Phospho-L-homoserine. ATP + L-Homoserine <=> ADP + O-Phospho-L-homoserine (R01771, EC 2.7.1.39). Catalysed by homoserine kinase: C7J88_03150.
5. O-Phospho-L-homoserine => L-Threonine. O-Phospho-L-homoserine + H2O <=> L-Threonine + Orthophosphate (R01466, EC 4.2.3.1). Catalysed by threonine synthase: C7J88_03155.

Betaine biosynthesis, choline => betaine (module M00555, complete in this genome):
1. Choline => Betaine aldehyde. Choline + Acceptor <=> Betaine aldehyde + Reduced acceptor (R01025, EC 1.1.99.1). Catalysed by choline dehydrogenase: betA (C7J88_06725).
2. Betaine aldehyde => Betaine. Betaine aldehyde + NAD+ + H2O <=> Betaine + NADH + 2 H+ (R02565, EC 1.2.1.8). Catalysed by betaine-aldehyde dehydrogenase: betB (C7J88_06730). Alternatively: Betaine aldehyde + NADP+ + H2O <=> Betaine + NADPH + 2 H+ (R02566, EC 1.2.1.8). Catalysed by betaine-aldehyde dehydrogenase: betB.

Glycine cleavage system (module M00621, complete in this genome):
1. Glycine + Lipoylprotein <=> [Protein]-S8-aminomethyldihydrolipoyllysine + CO2 (R03425, EC 1.4.4.2). Catalysed by glycine cleavage system P protein (glycine dehydrogenase) subunit 1: C7J88_02330; glycine cleavage system P protein (glycine dehydrogenase) subunit 2: C7J88_02335.
2. [Protein]-S8-aminomethyldihydrolipoyllysine + Tetrahydrofolate <=> Dihydrolipoylprotein + 5,10-Methylenetetrahydrofolate + Ammonia (R04125, EC 2.1.2.10). Catalysed by glycine cleavage system T protein (aminomethyltransferase): gcvT (C7J88_02325).
3. Dihydrolipoylprotein => Lipoylprotein. Dihydrolipoylprotein + NAD+ <=> Lipoylprotein + NADH + H+ (R03815, EC 1.8.1.4). Catalysed by dihydrolipoyl dehydrogenase: lpdA (C7J88_00340), lpdA (C7J88_02420).
4. From the substrate of step 2: Glycine + Tetrahydrofolate => Ammonia + 5,10-Methylenetetrahydrofolate. Glycine + Tetrahydrofolate + NAD+ <=> 5,10-Methylenetetrahydrofolate + Ammonia + CO2 + NADH + H+ (R01221, EC 1.4.1.27). Catalysed by glycine cleavage system P protein (glycine dehydrogenase) subunit 1: C7J88_02330; glycine cleavage system P protein (glycine dehydrogenase) subunit 2: C7J88_02335; dihydrolipoyl dehydrogenase: lpdA; glycine cleavage system T protein (aminomethyltransferase): gcvT; glycine cleavage system H protein: gcvH (C7J88_09785).

Further reactions:
Glycine <=> L-Serine. 5,10-Methylenetetrahydrofolate + Glycine + H2O <=> Tetrahydrofolate + L-Serine (R00945, EC 2.1.2.1). Catalysed by glycine hydroxymethyltransferase: C7J88_04825.
L-Serine => Pyruvate. L-Serine <=> Pyruvate + Ammonia (R00220, EC 4.3.1.17, 4.3.1.19). Catalysed by L-serine dehydratase: sdaAB (C7J88_00960), sdaAA (C7J88_00965), sdaAB (C7J88_06230), sdaAA (C7J88_06235); threonine dehydratase: C7J88_04565.
3-Phospho-D-glycerate <=> 3-Phosphonooxypyruvate. 3-Phospho-D-glycerate + NAD+ <=> 3-Phosphonooxypyruvate + NADH + H+ (R01513, EC 1.1.1.95). Catalysed by D-3-phosphoglycerate dehydrogenase / 2-oxoglutarate reductase: C7J88_03265.
L-Cystathionine <=> L-Cysteine. L-Cystathionine + H2O <=> L-Cysteine + Ammonia + 2-Oxobutanoate (R01001, EC 4.4.1.1). Catalysed by cystathionine gamma-lyase / homocysteine desulfhydrase: C7J88_06865.
Glycine <=> L-2-Amino-3-oxobutanoic acid. Acetyl-CoA + Glycine <=> CoA + L-2-Amino-3-oxobutanoic acid (R00371, EC 2.3.1.29). Catalysed by glycine C-acetyltransferase: C7J88_08205.
L-Threonine => 2-Oxobutanoate. L-Threonine <=> 2-Oxobutanoate + Ammonia (R00996, EC 4.3.1.19). Catalysed by threonine dehydratase: C7J88_04565.
L-Serine => L-Tryptophan. L-Serine + Indoleglycerol phosphate <=> L-Tryptophan + D-Glyceraldehyde 3-phosphate + H2O (R02722, EC 4.2.1.20). Catalysed by tryptophan synthase alpha chain: C7J88_06340; tryptophan synthase beta chain: trpB (C7J88_06345).
D-Glycerate => 2-Phospho-D-glycerate. D-Glycerate + ATP <=> 2-Phospho-D-glycerate + ADP (R08572, EC 2.7.1.165). Catalysed by glycerate 2-kinase: C7J88_05255, C7J88_06295, C7J88_09130.
2-Phospho-D-glycerate <=> 3-Phospho-D-glycerate (R01518, EC 5.4.2.12). Catalysed by 2,3-bisphosphoglycerate-independent phosphoglycerate mutase: C7J88_09355.

Modules complete in this genome:
Threonine biosynthesis, aspartate => homoserine => threonine (M00018)
Betaine biosynthesis, choline => betaine (M00555)
Glycine cleavage system (M00621)
